Hydrogen sulfide biosynthesis in Phaeobacter italicus

Class: Sulfur metabolism. Proteins placed by automatic annotation (unreviewed entries).

Sub-pathway: sulfite from sulfate
Step 1 of 3: sulfate adenylyltransferase (EC 2.7.7.4); adenylyl-sulfate kinase (EC 2.7.1.25). Genes: cysC (NIT7321_02599, A0A0H5DIA1)
  sulfate + ATP + H(+) = adenosine 5'-phosphosulfate + diphosphate [RHEA:18133]
  adenosine 5'-phosphosulfate + ATP = 3'-phosphoadenylyl sulfate + ADP + H(+) [RHEA:24152]
